Protein biosynthesis > organelle machinery > mitochondrial ribosome > large ribosomal subunit proteome > component mtRPL15
Zoysia japonica ssp. nagirizaki, MapMan bin assignment (PLAZA 5.0)

Identifier: 17.7.1.1.14
Parent bin: Protein biosynthesis > organelle machinery > mitochondrial ribosome > large ribosomal subunit proteome

Genes assigned to this bin (1):
- Zjn_sc00005.1.g02630.1.sm.mkhc
